Organism: Medicago truncatula
Source: MapMan bin assignment (PLAZA 5.0)

Genes assigned to this bin (2):
- Medtr1g044145
- Medtr1g070240

MapMan bin: Vesicle trafficking > post-Golgi trafficking > target membrane fusion > membrane fusion complexes > Qc-type SNARE components > Bs14-group component
Identifier: 22.3.5.1.4.4
Parent bin: Vesicle trafficking > post-Golgi trafficking > target membrane fusion > membrane fusion complexes > Qc-type SNARE components
